Oxidoreductases: acting on other nitrogenous compounds as donors (EC 1.7) in the metabolic network seed_Seed224308_1 of Bacillus subtilis (strain 168)

- Nitrite reductase (NAD(P)H) (rxn00569): nitrite + 3 NADPH + 5 H(+) => 3 NADP(+) + NH4(+) + 2 H2O [cytoplasm]. Genes: peg.330 and peg.331 and peg.333. EC 1.7.1.4
- NIRBD-RXN.c (rxn00568): nitrite + 3 NADH + 5 H(+) => 3 NAD(+) + NH4(+) + 2 H2O [cytoplasm]. Genes: peg.330 and peg.331 and peg.332 and peg.333. EC 1.7.1.15, 1.7.1.4
- Urate:oxygen oxidoreductase (rxn01523): urate + O2 + H2O <=> (S)-5-hydroxyisourate + H2O2 [cytoplasm]. Genes: peg.3251. EC 1.7.3.3
- Ferrocytochrome-c:oxygen oxidoreductase (rxn00058): 4 Cytochrome c3 + 2 H2O <=> 4 Cytochrome c2 + O2 [cytoplasm]. Genes: peg.1491 and peg.1492 and peg.1493 and peg.1494. EC 1.7.2.1
- inosine-5'-phosphate:NADP+ oxidoreductase (aminating) (rxn00837): GMP + NADPH + 2 H(+) => IMP + NADP(+) + NH4(+) [cytoplasm]. Genes: peg.3219. EC 1.7.1.7
